Organism: Jiangella mangrovi. Proteins placed by automatic annotation (unreviewed entries).

Member: glycerol-3-phosphate dehydrogenase [NAD(P)(+)] (EC 1.1.1.94); glycerol-3-phosphate dehydrogenase (NAD(+)) (EC 1.1.1.8). Genes: gpsA (HD601_004574, A0A7W9GUG7)
  sn-glycerol 3-phosphate + NAD(+) = dihydroxyacetone phosphate + NADH + H(+) [RHEA:11092]
  sn-glycerol 3-phosphate + NADP(+) = dihydroxyacetone phosphate + NADPH + H(+) [RHEA:11096]

Pathway: glycerophospholipid metabolism (membrane lipid metabolism) in Jiangella mangrovi.
